L-lysine biosynthesis via DAP pathway in Jejuia pallidilutea

Class: Amino-acid biosynthesis. Proteins placed by automatic annotation (unreviewed entries).

Sub-pathway: (S)-tetrahydrodipicolinate from L-aspartate
Step 1 of 4: aspartate kinase (EC 2.7.2.4). Genes: JCM19538_2427 (A0A090VMN7), JCM19538_2275 (A0A098LNJ0)
  L-aspartate + ATP = 4-phospho-L-aspartate + ADP [RHEA:23776]
Step 1 of 4: aspartate kinase (EC 2.7.2.4); homoserine dehydrogenase (EC 1.1.1.3). Genes: JCM19538_459 (A0A090WI12)
  L-aspartate + ATP = 4-phospho-L-aspartate + ADP [RHEA:23776]
  L-homoserine + NAD(+) = L-aspartate 4-semialdehyde + NADH + H(+) [RHEA:15757]
  L-homoserine + NADP(+) = L-aspartate 4-semialdehyde + NADPH + H(+) [RHEA:15761]
Step 1 of 4: aspartate kinase (EC 2.7.2.4); homoserine dehydrogenase (EC 1.1.1.3). Genes: JCM19538_2539 (A0A090VMY7)
  L-aspartate + ATP = 4-phospho-L-aspartate + ADP [RHEA:23776]
  L-homoserine + NADP(+) = L-aspartate 4-semialdehyde + NADPH + H(+) [RHEA:15761]
  L-homoserine + NAD(+) = L-aspartate 4-semialdehyde + NADH + H(+) [RHEA:15757]
Step 2 of 4: aspartate-semialdehyde dehydrogenase (EC 1.2.1.11). Genes: asd (JCM19538_1953, A0A090VZH4)
  L-aspartate 4-semialdehyde + phosphate + NADP(+) = 4-phospho-L-aspartate + NADPH + H(+) [RHEA:24284]
Step 3 of 4: 4-hydroxy-tetrahydrodipicolinate synthase (EC 4.3.3.7). Genes: dapA (JCM19538_3113, A0A090W9F4)
  L-aspartate 4-semialdehyde + pyruvate = (2S,4S)-4-hydroxy-2,3,4,5-tetrahydrodipicolinate + H2O + H(+) [RHEA:34171]
Step 4 of 4: 4-hydroxy-tetrahydrodipicolinate reductase (EC 1.17.1.8). Genes: dapB (JCM19538_1037, A0A098LX82)
  (S)-2,3,4,5-tetrahydrodipicolinate + NADP(+) + H2O = (2S,4S)-4-hydroxy-2,3,4,5-tetrahydrodipicolinate + NADPH + H(+) [RHEA:35331]
  (S)-2,3,4,5-tetrahydrodipicolinate + NAD(+) + H2O = (2S,4S)-4-hydroxy-2,3,4,5-tetrahydrodipicolinate + NADH + H(+) [RHEA:35323]

Sub-pathway: DL-2,6-diaminopimelate from LL-2,6-diaminopimelate
Step 1 of 1: diaminopimelate epimerase (EC 5.1.1.7). Genes: dapF (JCM19538_3136, A0A090W627)
  (2S,6S)-2,6-diaminopimelate = meso-2,6-diaminopimelate [RHEA:15393]

Sub-pathway: L-lysine from DL-2,6-diaminopimelate
Step 1 of 1: diaminopimelate decarboxylase (EC 4.1.1.20). Genes: lysA (JCM19538_2910, A0A090VUW5)
  meso-2,6-diaminopimelate + H(+) = L-lysine + CO2 [RHEA:15101]
